Pathway: ABC transporters - Paraburkholderia bonniea
KEGG pathway pbon02010
Organism: Paraburkholderia bonniea (Prokaryotes > Bacteria > Betaproteobacteria > Paraburkholderia)
Genes are placed on KEGG's reference pathway by orthology. The organism may not use every step.
Class: Environmental Information Processing > Membrane transport

The ATP-binding cassette (ABC) transporters form one of the largest known protein families, and are widespread in bacteria, archaea, and eukaryotes. They couple ATP hydrolysis to active transport of a wide variety of substrates such as ions, sugars, lipids, sterols, peptides, proteins, and drugs. The structure of a prokaryotic ABC transporter usually consists of three components; typically two integral membrane proteins each having six transmembrane segments, two peripheral proteins that bind and hydrolyze ATP, and a periplasmic (or lipoprotein) substrate-binding protein. Many of the genes for the three components form operons as in fact observed in many bacterial and archaeal genomes. On the other hand, in a typical eukaryotic ABC transporter, the membrane spanning protein and the ATP-binding protein are fused, forming a multi-domain protein with the membrane-spanning domain (MSD) and the nucleotide-binding domain (NBD).

Interactions and regulation (reference wiring, genes placed by orthology):
- Key: -> activation, -| inhibition, => induced expression, =| repressed expression, --- binding, -+- dissociation, ..> indirect effect, -/- lost interaction, ... state change.
- Sulfate/Thiosulfate is linked to the complex of QS306_07190 [cysA] + cysW + cysT + QS306_00920 [cysP] (relation type not given)
- Orthophosphate is linked to the complex of pstB + pstA + pstC + pstS (relation type not given)
- L-Lysine/L-Arginine/L-Ornithine is linked to the complex of QS306_08495 [argT]/QS306_15145 [argT] + hisQ + QS306_09815 [hisM] + QS306_09820 [hisP] (relation type not given)
- L-Histidine is linked to the complex of QS306_09820 [hisP] + hisQ + QS306_09815 [hisM] + QS306_09805 [hisJ] (relation type not given)
- Capsular polysaccharide is linked to the complex of QS306_03860 [kpsM] + QS306_03865 [kpsT] + QS306_03855 [kpsE] (relation type not given)
- Lipopolysaccharide is linked to the complex of QS306_13595 [wzt] + QS306_13600 [wzm] (relation type not given)
- Alkanesulfonate is linked to the complex of QS306_07465 [ssuB] + QS306_07470 [ssuC] + QS306_07460 [ssuA] (relation type not given)
- L-Glutamate/L-Aspartate is linked to the complex of QS306_12170 [gltL] + QS306_12180 [gltJ] + gltK + QS306_12185 [gltI] (relation type not given)
- Lipo-oligosaccharide is linked to the complex of nodI + QS306_07150 [nodJ] (relation type not given)
- Molybdate is linked to the complex of QS306_09655 [modC] + modB (relation type not given)
- L-Cystine is linked to the complex of QS306_07085 [tcyB] + QS306_07090 [tcyA] (relation type not given)
- Lipoprotein is linked to the complex of lolD + QS306_05945 [lolC_E_F] (relation type not given)
- Putrescine is linked to the complex of QS306_08225 [potI]/QS306_15005 [potI] + potA + QS306_08240 [potF]/QS306_15020 [potF] + QS306_08230 [potH]/QS306_15010 [potH] (relation type not given)
- Lipopolysaccharide is linked to the complex of lptB + lptG + lptF (relation type not given)
- Heme is linked to the complex of ccmA + ccmB + ccmC (relation type not given)
- Maltose/Maltodextrin is linked to ugpC (relation type not given)
- Betaine/Choline/L-Proline is linked to the complex of QS306_04140 [proV]/QS306_04135 [proV] + choW + QS306_04145 [proX]/QS306_15510 [proX]/QS306_15540 [proX] (relation type not given)
- Betaine/Choline/L-Proline is linked to the complex of QS306_17215 [opuA] + QS306_17220 [opuBD]/QS306_17230 [opuBD] + QS306_17225 [opuC] (relation type not given)
- Galactose oligosaccharide/Cyclomaltodextrin/Maltodextrin is linked to ugpC (relation type not given)
- L-Valine/L-Leucine/L-Isoleucine is linked to the complex of QS306_01240 [livF] group (QS306_01240 [livF], QS306_01275 [livF], QS306_04305 [livF], QS306_05305 [livF], QS306_11035 [livF]) + QS306_01270 [livG] group (QS306_01270 [livG], QS306_05295 [livG], QS306_01235 [livG], QS306_04300 [livG], QS306_05300 [livG], QS306_11030 [livG]) + QS306_01255 [livM]/QS306_04295 [livM]/QS306_11025 [livM] + QS306_01250 [livH] group (QS306_01250 [livH], QS306_01265 [livH], QS306_04290 [livH], QS306_05290 [livH], QS306_11020 [livH]) + QS306_00415 [livK] group (QS306_00415 [livK], QS306_01245 [livK], QS306_01260 [livK], QS306_01380 [livK], QS306_08395 [livK], QS306_11010 [livK], QS306_16075 [livK], QS306_16370 [livK]) (relation type not given)
- Melibiose/Raffinose/Isomaltotriose is linked to ugpC (relation type not given)
- Mannitol/D-Sorbitol is linked to ugpC (relation type not given)
- D-Methionine is linked to the complex of QS306_04970 [metN] + QS306_04975 [metI] + QS306_04980 [metQ]/QS306_12860 [metQ] (relation type not given)
- Sucrose/Maltose/alpha,alpha-Trehalose is linked to ugpC (relation type not given)
- Oligopeptide is linked to the complex of QS306_14295 [oppF] + QS306_14300 [oppD] + QS306_14305 [oppC] + QS306_14310 [oppB] + QS306_14315 [oppA] (relation type not given)
- Dipeptide/Heme/5-Aminolevulinate is linked to the complex of QS306_02050 [dppF] + QS306_02045 [dppD] + QS306_02040 [dppC] + QS306_02035 [dppB] + QS306_02030 [dppA]/QS306_13500 [dppA] (relation type not given)
- Cellobiose is linked to ugpC (relation type not given)
- alpha-1,5-L-Arabinobiose/alpha-1,5-L-Arabinotriose/alpha-1,5-L-Arabinotetraose is linked to ugpC (relation type not given)
- Chitobiose is linked to ugpC (relation type not given)
- Phospholipid is linked to the complex of QS306_02710 [mlaF]/QS306_13385 [mlaF] + mlaE/QS306_13390 [mlaE] + QS306_02730 [mlaC]/QS306_13810 [mlaC] + mlaD/QS306_13380 [mlaD] + QS306_02735 [mlaB] (relation type not given)
- Fe(III)hydroxamate is linked to the complex of QS306_13995 [fhuD] + fhuB + QS306_13980 [fhuC] (relation type not given)
- D-Glucose/D-Mannose is linked to the complex of ugpC + QS306_04485 [gtsC] + QS306_04480 [gtsB] + QS306_04475 [gtsA] (relation type not given)
- AI-2/D-Ribose/D-Xylose is linked to the complex of QS306_07980 [rbsA] + QS306_07975 [rbsC] + QS306_07985 [rbsB] (relation type not given)

Genes:
- QS306_00920: sulfate ABC transporter substrate-binding protein [K02048]
- QS306_07175: sulfate ABC transporter substrate-binding protein [K23163]
- cysT (QS306_07180): sulfate ABC transporter permease subunit CysT [K02046]
- cysW (QS306_07185): sulfate ABC transporter permease subunit CysW [K02047]
- QS306_07190: sulfate ABC transporter ATP-binding protein [K02045; EC 7.3.2.3]
- QS306_07460: ABC transporter substrate-binding protein [K15553]
- QS306_07470: ABC transporter permease [K15554]
- QS306_07465: ABC transporter ATP-binding protein [K15555; EC 7.6.2.14]
- modB (QS306_09650): molybdate ABC transporter permease subunit [K02018]
- QS306_09655: ATP-binding cassette domain-containing protein [K02017; EC 7.3.2.5]
- QS306_08240: polyamine ABC transporter substrate-binding protein [K11073]
- QS306_15020: polyamine ABC transporter substrate-binding protein [K11073]
- QS306_08225: ABC transporter permease subunit [K11074]
- QS306_15005: ABC transporter permease subunit [K11074]
- QS306_08230: ABC transporter permease subunit [K11075]
- QS306_15010: ABC transporter permease subunit [K11075]
- potA (QS306_08235): polyamine ABC transporter ATP-binding protein [K11076; EC 7.6.2.16]
- potA (QS306_15015): polyamine ABC transporter ATP-binding protein [K11076; EC 7.6.2.16]
- QS306_04145: glycine betaine ABC transporter substrate-binding protein [K02002]
- QS306_15510: choline ABC transporter substrate-binding protein [K02002]
- QS306_15540: glycine betaine ABC transporter substrate-binding protein [K02002]
- QS306_04140: ABC transporter permease subunit [K02000; EC 7.6.2.9]
- choW (QS306_15310): choline ABC transporter permease subunit [K02001]
- QS306_04135: ATP-binding cassette domain-containing protein [K02000; EC 7.6.2.9]
- QS306_17225: glycine betaine ABC transporter substrate-binding protein [K05845]
- QS306_17220: ABC transporter permease [K05846]
- QS306_17230: ABC transporter permease [K05846]
- QS306_17215: ABC transporter ATP-binding protein [K05847; EC 7.6.2.9]
- ugpC (QS306_04490): sn-glycerol-3-phosphate ABC transporter ATP-binding protein UgpC [K10112; EC 7.5.2.-]
- QS306_02730: ABC transporter substrate-binding protein [K07323]
- QS306_13810: ABC transporter substrate-binding protein [K07323]
- mlaD (QS306_02720): outer membrane lipid asymmetry maintenance protein MlaD [K02067]
- QS306_13380: MlaD family protein [K02067]
- mlaE (QS306_02715): lipid asymmetry maintenance ABC transporter permease subunit MlaE [K02066]
- QS306_13390: ABC transporter permease [K02066]
- QS306_02735: STAS domain-containing protein [K07122]
- QS306_02710: ABC transporter ATP-binding protein [K02065]
- QS306_13385: ATP-binding cassette domain-containing protein [K02065]
- QS306_04475: ABC transporter substrate-binding protein [K17315]
- QS306_04480: sugar ABC transporter permease [K17316]
- QS306_04485: carbohydrate ABC transporter permease [K17317]
- QS306_07985: sugar ABC transporter substrate-binding protein [K10439]
- QS306_07975: ABC transporter permease [K10440]
- QS306_07980: sugar ABC transporter ATP-binding protein [K10441; EC 7.5.2.7]
- pstS (QS306_09945): phosphate ABC transporter substrate-binding protein PstS [K02040]
- pstC (QS306_09940): phosphate ABC transporter permease PstC [K02037]
- pstA (QS306_09935): phosphate ABC transporter permease PstA [K02038]
- pstB (QS306_09930): phosphate ABC transporter ATP-binding protein PstB [K02036; EC 7.3.2.1]
- QS306_08495: ABC transporter substrate-binding protein [K10013]
- QS306_15145: ABC transporter substrate-binding protein [K10013]
- QS306_09815: ABC transporter permease [K10015]
- hisQ (QS306_09810): histidine ABC transporter permease HisQ [K10016]
- QS306_09820: ATP-binding cassette domain-containing protein [K10017; EC 7.4.2.1]
- QS306_09805: ABC transporter substrate-binding protein [K10014]
- QS306_12185: glutamate/aspartate ABC transporter substrate-binding protein [K10001]
- gltK (QS306_12175): glutamate/aspartate ABC transporter permease GltK [K10002]
- QS306_12180: amino acid ABC transporter permease [K10003]
- QS306_12170: amino acid ABC transporter ATP-binding protein [K10004; EC 7.4.2.1]
- QS306_07090: transporter substrate-binding domain-containing protein [K02424]
- QS306_07085: amino acid ABC transporter permease [K10009]
- QS306_00415: branched-chain amino acid ABC transporter substrate-binding protein [K01999]
- QS306_01245: ABC transporter substrate-binding protein [K01999]
- QS306_01260: ABC transporter substrate-binding protein [K01999]
- QS306_01380: branched-chain amino acid ABC transporter substrate-binding protein [K01999]
- QS306_08395: branched-chain amino acid ABC transporter substrate-binding protein [K01999]
- QS306_11010: branched-chain amino acid ABC transporter substrate-binding protein [K01999]
- QS306_16075: branched-chain amino acid ABC transporter substrate-binding protein [K01999]
- QS306_16370: branched-chain amino acid ABC transporter substrate-binding protein [K01999]
- QS306_01250: branched-chain amino acid ABC transporter permease [K01997]
- QS306_01265: branched-chain amino acid ABC transporter permease [K01997]
- QS306_04290: branched-chain amino acid ABC transporter permease [K01997]
- QS306_05290: branched-chain amino acid ABC transporter permease [K01997]
- QS306_11020: branched-chain amino acid ABC transporter permease [K01997]
- QS306_01255: branched-chain amino acid ABC transporter permease [K01998]
- QS306_01270: branched-chain amino acid ABC transporter ATP-binding protein/permease [K01995]
- QS306_04295: ABC transporter ATP-binding protein [K01998]
- QS306_05295: branched-chain amino acid ABC transporter permease [K01995]
- QS306_11025: ABC transporter ATP-binding protein [K01998]
- QS306_01235: ABC transporter ATP-binding protein [K01995]
- QS306_04300: ABC transporter ATP-binding protein [K01995]
- QS306_05300: ABC transporter ATP-binding protein [K01995]
- QS306_11030: ABC transporter ATP-binding protein [K01995]
- QS306_01240: ABC transporter ATP-binding protein [K01996]
- QS306_01275: ABC transporter ATP-binding protein [K01996]
- QS306_04305: ABC transporter ATP-binding protein [K01996]
- QS306_05305: ABC transporter ATP-binding protein [K01996]
- QS306_11035: ABC transporter ATP-binding protein [K01996]
- QS306_04980: MetQ/NlpA family ABC transporter substrate-binding protein [K02073]
- QS306_12860: MetQ/NlpA family ABC transporter substrate-binding protein [K02073]
- QS306_04975: methionine ABC transporter permease [K02072]
- QS306_04970: methionine ABC transporter ATP-binding protein [K02071]
- QS306_14315: peptide ABC transporter substrate-binding protein [K15580]
- QS306_14310: ABC transporter permease subunit [K15581]
- QS306_14305: ABC transporter permease [K15582]
- QS306_14300: ABC transporter ATP-binding protein [K15583]
- QS306_14295: ATP-binding cassette domain-containing protein [K10823]
- QS306_02030: ABC transporter substrate-binding protein [K12368]
- QS306_13500: ABC transporter substrate-binding protein [K12368]
- QS306_02035: ABC transporter permease subunit [K12369]
- QS306_02040: ABC transporter permease subunit [K12370]
- QS306_02045: ABC transporter ATP-binding protein [K12371]
- QS306_02050: peptide ABC transporter ATP-binding protein [K12372]
- QS306_08920: extracellular solute-binding protein [K13893]
- QS306_08915: ABC transporter permease subunit [K13894]
- QS306_08910: ABC transporter permease [K13895]
- QS306_08905: dipeptide ABC transporter ATP-binding protein [K13896]
- QS306_13995: iron-siderophore ABC transporter substrate-binding protein [K23227]
- fhuB (QS306_13985): Fe(3+)-hydroxamate ABC transporter permease FhuB [K23228]
- QS306_13980: ABC transporter ATP-binding protein [K10829; EC 7.2.2.16]
- QS306_03855: hypothetical protein [K10107]
- QS306_03860: ABC transporter permease [K09688]
- QS306_03865: ABC transporter ATP-binding protein [K09689; EC 7.6.2.12]
- QS306_13600: ABC transporter permease [K09690]
- QS306_13595: ABC transporter ATP-binding protein [K09691; EC 7.5.2.14]
- QS306_07150: ABC transporter permease [K09694]
- nodI (QS306_07155): nodulation factor ABC transporter ATP-binding protein NodI [K09695]
- QS306_05945: lipoprotein-releasing ABC transporter permease subunit [K09808]
- lolD (QS306_05950): lipoprotein-releasing ABC transporter ATP-binding protein LolD [K09810; EC 7.6.2.-]
- ccmC (QS306_14365): heme ABC transporter permease CcmC [K02195]
- ccmB (QS306_14360): heme exporter protein CcmB [K02194]
- ccmA (QS306_14355): cytochrome c biogenesis heme-transporting ATPase CcmA [K02193; EC 7.6.2.5]
- lptF (QS306_10600): LPS export ABC transporter permease LptF [K07091]
- lptG (QS306_10605): LPS export ABC transporter permease LptG [K11720]
- lptB (QS306_12685): LPS export ABC transporter ATP-binding protein [K06861; EC 7.5.2.5]
- msbA (QS306_16300): lipid A export permease/ATP-binding protein MsbA [K11085; EC 7.5.2.6]
- QS306_01470: type I secretion system permease/ATPase [K11004]
- QS306_03325: ABC transporter ATP-binding protein/permease [K24821]
- QS306_07710: type I secretion system permease/ATPase [K12541]
- macB (QS306_13950): macrolide ABC transporter ATP-binding protein/permease MacB [K05685; EC 7.6.2.-]
- QS306_14050: cyclic peptide export ABC transporter [K06160]
- QS306_02685: ABC transporter ATP-binding protein/permease [K02471]
